Folate biosynthesis in Natribaculum luteum IBRC-M 10912

Genome GCF_023008545.1 (Euryarchaeota); 5 of 9 orthologous groups present.

- FolE2, GTP cyclohydrolase II (COG1469; EC 3.5.4.16): MU558_RS09985 (WP_246966066.1, 312 aa)
  GTP + H2O = 7,8-dihydroneopterin 3'-triphosphate + formate + H(+)
- NIF3, GTP cyclohydrolase II (COG0327; EC 3.5.4.16): MU558_RS03255 (WP_246971922.1, 255 aa)
  GTP + H2O = 7,8-dihydroneopterin 3'-triphosphate + formate + H(+)
- FolP, Dihydropteroate synthase (COG0294; EC 2.5.1.15): MU558_RS04955 (WP_246972470.1, 815 aa), MU558_RS14835 (WP_246967819.1, 397 aa)
  (7,8-dihydropterin-6-yl)methyl diphosphate + 4-aminobenzoate = 7,8-dihydropteroate + diphosphate
- FolC, Folylpolyglutamate synthase/Dihydrofolate synthase (COG0285; EC 6.3.2.12;EC 6.3.2.17): MU558_RS04955 (WP_246972470.1, 815 aa)
  7,8-dihydropteroate + L-glutamate + ATP = 7,8-dihydrofolate + ADP + phosphate + H(+); (6S)-5,6,7,8-tetrahydrofolyl-(gamma-L-Glu)(n) + L-glutamate + ATP = (6S)-5,6,7,8-tetrahydrofolyl-(gamma-L-Glu)(n+1) + ADP + phosphate + H(+)
- FolA, Dihydrofolate reductase (COG0262; EC 1.5.1.3): MU558_RS15970 (WP_246968704.1, 178 aa)
  (6S)-5,6,7,8-tetrahydrofolate + NADP(+) = 7,8-dihydrofolate + NADPH + H(+)
Not found in this genome: FolE (COG0302), PhoA (COG1785), FolB (COG1539), FolK (COG0801)
